Organism: Herbiconiux ginsengi. Proteins placed by automatic annotation (unreviewed entries).

Other members. Genes: SAMN05216554_3694 (A0A1H3STU4)

Pathway: alginate biosynthesis (glycan biosynthesis) in Herbiconiux ginsengi.
